EMBL GEMs Pseudonocardia thermophila DSM 43832: Aromatic Compounds Degradation, B Ketoadipate pathway
Organism: Pseudonocardia thermophila DSM 43832
13 reactions and 18 genes.
The model file names no subsystems; reactions are grouped by the subsystem or pathway that their identifiers have in BiGG, VMH, KEGG or MetaCyc, so a group may be only a fragment of its pathway.

reaction | equation | compartment | EC | gene rule | PMID
4 hydroxybenzoate NADPHoxygen oxidoreductase  3 hydroxylating | 4-Hydroxybenzoate + H+ + NADPH + O2 => H2O + NADP+ + 3,4-Dihydroxybenzoate | cytosol | 1.14.13.33 | WP_073460491.1 | -
Protocatechuate 3 4 dioxygenase | O2 + 3,4-Dihydroxybenzoate => 2 H+ + Cis,cis-Butadiene-1,2,4-tricarboxylate | cytosol | 1.13.11.3 | WP_073460489.1 and WP_073460490.1 | -
MUCCY kt | H+ + Cis,cis-Butadiene-1,2,4-tricarboxylate => 4-Carboxymuconolactone | cytosol | 5.5.1.2 | WP_073458805.1 | -
4CMLCL kt | H+ + 4-Carboxymuconolactone => CO2 + 5-Oxo-4,5-dihydrofuran-2-acetate | cytosol | 4.1.1.44 | WP_073456972.1 | -
Mucolactone isomerase | Mucolactone <=> 5-Oxo-4,5-dihydrofuran-2-acetate | cytosol | 5.3.3.4 | - | -
3-oxoadipate enol-lactone hydrolase | H2O + 5-Oxo-4,5-dihydrofuran-2-acetate => H+ + 3-Oxoadipate | cytosol | 3.1.1.24 | WP_073455855.1 or WP_073458029.1 | -
3-oxoadipate CoA-transferase | Succinyl-CoA + 3-Oxoadipate => 3-Oxoadipyl-CoA + Succinate | cytosol | 2.8.3.6 | WP_073455706.1 and WP_073457708.1 | -
Benzoate 1,2-dioxygenase | H+ + NADH + O2 + Benzoate => NAD+ + Cis-1,2-Dihydroxycyclohexa-3,5-diene-1-carboxylate | cytosol | 1.14.12.10 | WP_073459087.1 and WP_073459088.1 and WP_084754359.1 | -
1,2-dihydrodihydroxybenzoate dehydrogenase | NAD+ + Cis-1,2-Dihydroxycyclohexa-3,5-diene-1-carboxylate => CO2 + NADH + Catechol | cytosol | 1.3.1.25 | - | -
Catechol 1,2-dioxygenase; | O2 + Catechol => 2 H+ + Cis,cis-Muconate | cytosol | 1.13.11.1 | WP_073455057.1 or WP_073460062.1 | -
Muconate cycloisomerase | H+ + Cis,cis-Muconate <=> Mucolactone | cytosol | 5.5.1.1 | WP_073458848.1 | -
Dehydroshikimate dehydratase | 3-Dehydroshikimate => H2O + 3,4-Dihydroxybenzoate | cytosol | 4.2.1.118 | WP_084756047.1 | -
Vanillateoxygen oxidoreductase  demethylating | H+ + NADH + O2 + Vanillate => Formaldehyde + H2O + NAD+ + 3,4-Dihydroxybenzoate | cytosol | 1.14.13.82 | WP_073457566.1 and WP_073457712.1 | -

Genes: WP_073455706.1, WP_073457708.1, WP_073456972.1, WP_073460491.1, WP_073459087.1, WP_073459088.1, WP_084754359.1, WP_073455057.1, WP_073460062.1, WP_084756047.1, WP_073458848.1, WP_073458805.1, WP_073455855.1, WP_073458029.1, WP_073460489.1, WP_073460490.1, WP_073457566.1, WP_073457712.1